Pathway: alpha-Linolenic acid metabolism - Natrinema pellirubrum
KEGG pathway npe00592
Organism: Natrinema pellirubrum (Prokaryotes > Archaea > Methanobacteriota > Natrinema)
The steps and any description are KEGG's general ones. This genome's genes are matched to them by orthology.
Class: Metabolism > Lipid metabolism

Reactions:
* 3-Oxo-OPC8-CoA => OPC6-CoA. OPC6-CoA + Acetyl-CoA <=> CoA + 3-Oxo-OPC8-CoA (R07891, EC 2.3.1.16). Catalysed by acetyl-CoA acyltransferase: Natpe_2940, Natpe_3524, Natpe_3551, Natpe_3593.
* 3-Oxo-OPC6-CoA => OPC4-CoA. OPC4-CoA + Acetyl-CoA <=> CoA + 3-Oxo-OPC6-CoA (R07895, EC 2.3.1.16). Catalysed by acetyl-CoA acyltransferase: Natpe_2940, Natpe_3524, Natpe_3551, Natpe_3593.
* 3-Oxo-OPC4-CoA => (+)-7-Isojasmonic acid CoA. (+)-7-Isojasmonic acid CoA + Acetyl-CoA <=> CoA + 3-Oxo-OPC4-CoA (R07899, EC 2.3.1.16). Catalysed by acetyl-CoA acyltransferase: Natpe_2940, Natpe_3524, Natpe_3551, Natpe_3593.
